L-serine biosynthesis in Oceanibacterium hippocampi

Class: Amino-acid biosynthesis. Proteins placed by automatic annotation (unreviewed entries).

Sub-pathway: L-serine from 3-phospho-D-glycerate
Step 1 of 3: phosphoglycerate dehydrogenase (EC 1.1.1.95); 2-oxoglutarate reductase (EC 1.1.1.399). Genes: serA (OCH7691_03572, A0A1Y5TUG3)
  (2R)-3-phosphoglycerate + NAD(+) = 3-phosphooxypyruvate + NADH + H(+) [RHEA:12641]
  (R)-2-hydroxyglutarate + NAD(+) = 2-oxoglutarate + NADH + H(+) [RHEA:49612]
Step 2 of 3: phosphoserine transaminase (EC 2.6.1.52). Genes: serC (OCH7691_03573, A0A1Y5TVK5)
  O-phospho-L-serine + 2-oxoglutarate = 3-phosphooxypyruvate + L-glutamate [RHEA:14329]
Step 3 of 3: phosphoserine phosphatase (EC 3.1.3.3). Genes: serB (OCH7691_03474, A0A1Y5TU24)
  O-phospho-L-serine + H2O = L-serine + phosphate [RHEA:21208]
  O-phospho-D-serine + H2O = D-serine + phosphate [RHEA:24873]
